A KEGG organism pathway
Organism: Pseudanabaena galeata (Prokaryotes > Bacteria > Cyanobacteriota > Pseudanabaena)
Derived from the reference map by orthology, which does not show that the pathway is active here.
Only part of this genome's gene assignments is listed here.

## Reactions
* UDP-glucose => UDP-glucuronate. UDP-glucose + H2O + 2 NAD+ <=> UDP-glucuronate + 2 NADH + 2 H+ (R00286, EC 1.1.1.22). Catalysed by UDPglucose 6-dehydrogenase: OA858_11745.
* D-Glucuronolactone <=> D-Glucarate. D-Glucuronolactone + NAD+ + 2 H2O <=> D-Glucarate + NADH + H+ (R02957, EC 1.2.1.3). Catalysed by aldehyde dehydrogenase (NAD+): OA858_12395.
* 2,5-Dioxopentanoate <=> 2-Oxoglutarate. 2,5-Dioxopentanoate + NADP+ + H2O <=> 2-Oxoglutarate + NADPH + H+ (R00264, EC 1.2.1.3). Catalysed by aldehyde dehydrogenase (NAD+): OA858_12395.

The pathway described above: Ascorbate and aldarate metabolism - Pseudanabaena galeata
KEGG pathway pgx00053
Class: Metabolism > Carbohydrate metabolism
